Glycolysis / Gluconeogenesis in Devosia limi DSM 17137
Subsystem of EMBL GEMs Devosia limi DSM 17137, a genome-scale metabolic model of Devosia limi DSM 17137. It holds 17 reactions and 24 genes.
The model file names no subsystems; reactions are grouped by the subsystem or pathway that their identifiers have in BiGG, VMH, KEGG or MetaCyc, so a group may be only a fragment of its pathway.

- D-Glycerate 2-phosphate ⇌ H2O + Phosphoenolpyruvate in the cytosol. Enolase (EC 4.2.1.11), encoded by WP_046135748.1.
- ADP + H+ + Phosphoenolpyruvate → ATP + Pyruvate in the cytosol. Pyruvate kinase (EC 2.7.1.40), encoded by WP_046134410.1.
- D-Fructose 1,6-bisphosphate + H2O → D-Fructose 6-phosphate + Phosphate in the cytosol. Fructose-bisphosphatase (EC 3.1.3.11), encoded by WP_046134665.1 or WP_052950547.1 or WP_052950723.1.
- D-Fructose 6-phosphate ⇌ Dihydroxyacetone + Glyceraldehyde 3-phosphate in the cytosol. Fructose 6-phosphate aldolase (EC 4.1.2), no gene assigned.
- Glyceraldehyde 3-phosphate + NAD+ + Phosphate ⇌ 3-Phospho-D-glyceroyl phosphate + H+ + NADH in the cytosol. Glyceraldehyde-3-phosphate dehydrogenase (EC 1.2.1.59), encoded by WP_046133697.1.
- 3-Phospho-D-glycerate + ATP ⇌ 3-Phospho-D-glyceroyl phosphate + ADP in the cytosol. Phosphoglycerate kinase (EC 2.7.2.3), encoded by WP_046133695.1.
- Dihydroxyacetone phosphate ⇌ Glyceraldehyde 3-phosphate in the cytosol. Triose-phosphate isomerase (EC 5.3.1.1), encoded by WP_046133695.1 or WP_072866561.1.
- D-Glucose 6-phosphate ⇌ D-Fructose 6-phosphate in the cytosol. Glucose-6-phosphate isomerase (EC 5.3.1.9), encoded by WP_046136118.1.
- ATP + D-Glucose → ADP + D-Glucose 6-phosphate + H+ in the cytosol. Hexokinase (D-glucose:ATP) (EC 2.7.1.2), encoded by WP_046135447.1 or WP_046136378.1 or WP_046136693.1 or WP_046136972.1.
- GTP + Oxaloacetate → CO2 + GDP + Phosphoenolpyruvate in the cytosol. PEPCK re (EC 4.1.1.32), encoded by WP_052950719.1.
- D-Glycerate 2-phosphate ⇌ 3-Phospho-D-glycerate in the cytosol. Phosphoglycerate mutase (EC 5.4.2.12), encoded by WP_046134071.1 or WP_046134799.1 or WP_046137223.1 or WP_052950774.1.
- Glycogen → Branching glycogen in the cytosol. 1,4-alpha-glucan branching enzyme (glycogen -> bglycogen) (EC 2.4.1.18), encoded by WP_046134980.1.
- Branching glycogen + Phosphate → D-Glucose 1-phosphate in the cytosol. Glycogen phosphorylase (EC 2.4.1.1), encoded by WP_046134981.1.
- ATP + D-Glucose 1-phosphate + H+ → ADPglucose + Diphosphate in the cytosol. Glucose-1-phosphate adenylyltransferase (EC 2.7.7.27), encoded by WP_046134474.1 or WP_046134979.1.
- ADPglucose → ADP + Glycogen + H+ in the cytosol. Glycogen synthase (ADPGlc) (EC 2.4.1.21), encoded by WP_046135055.1.
- Glycogen + Phosphate → D-Glucose 1-phosphate in the cytosol. Glycogen phosphorylase, encoded by WP_046134980.1 or WP_046134981.1.
- Branching glycogen → Glycogen in the cytosol. Glycogen debranching enzyme (bglycogen -> glycogen) (EC 2.4.1.18), encoded by WP_046134977.1.